Organism: Ancylobacter pratisalsi. Proteins placed by automatic annotation (unreviewed entries).

Member: D-alanine--D-alanine ligase (EC 6.3.2.4). Genes: ddl (G3A50_06805, A0A6P1YL81), ddl (G3A50_06540, A0A6P1YME7)
  2 D-alanine + ATP = D-alanyl-D-alanine + ADP + phosphate + H(+) [RHEA:11224]
Member: UDP-N-acetylmuramate dehydrogenase (EC 1.3.1.98). Genes: murB (G3A50_06810, A0A6P1YJ89)
  UDP-N-acetyl-alpha-D-muramate + NADP(+) = UDP-N-acetyl-3-O-(1-carboxyvinyl)-alpha-D-glucosamine + NADPH + H(+) [RHEA:12248]
Member: glutamate racemase (EC 5.1.1.3). Genes: murI (G3A50_18660, A0A6P1YTV4)
  L-glutamate = D-glutamate [RHEA:12813]
Member: UDP-N-acetylmuramoyl-L-alanine--D-glutamate ligase (EC 6.3.2.9). Genes: murD (G3A50_06835, A0A6P1YJW1)
  UDP-N-acetyl-alpha-D-muramoyl-L-alanine + D-glutamate + ATP = UDP-N-acetyl-alpha-D-muramoyl-L-alanyl-D-glutamate + ADP + phosphate + H(+) [RHEA:16429]
Member: UDP-N-acetylglucosamine 1-carboxyvinyltransferase (EC 2.5.1.7). Genes: murA (G3A50_12905, A0A6P1YP56)
  phosphoenolpyruvate + UDP-N-acetyl-alpha-D-glucosamine = UDP-N-acetyl-3-O-(1-carboxyvinyl)-alpha-D-glucosamine + phosphate [RHEA:18681]
Member: UDP-N-acetylmuramate--L-alanine ligase (EC 6.3.2.8). Genes: murC (G3A50_06815, A0A6P1YJF8)
  UDP-N-acetyl-alpha-D-muramate + L-alanine + ATP = UDP-N-acetyl-alpha-D-muramoyl-L-alanine + ADP + phosphate + H(+) [RHEA:23372]
Member: UDP-N-acetylmuramoyl-L-alanyl-D-glutamate--2,6-diaminopimelate ligase (EC 6.3.2.13). Genes: murE (G3A50_06855, A0A6P1YTC0)
  UDP-N-acetyl-alpha-D-muramoyl-L-alanyl-D-glutamate + meso-2,6-diaminopimelate + ATP = UDP-N-acetyl-alpha-D-muramoyl-L-alanyl-gamma-D-glutamyl-meso-2,6-diaminopimelate + ADP + phosphate + H(+) [RHEA:23676]
Member: peptidoglycan glycosyltransferase (EC 2.4.99.28). Genes: G3A50_01250 (A0A6P1YH86), mtgA (G3A50_05485, A0A6P1YIS9), G3A50_16225 (A0A6P1YQM9), pbpC (G3A50_04095, A0A6P1YVB8), G3A50_12525 (A0A6P1YXF3)
  [GlcNAc-(1->4)-Mur2Ac(oyl-L-Ala-gamma-D-Glu-L-Lys-D-Ala-D-Ala)](n)-di-trans,octa-cis-undecaprenyl diphosphate + beta-D-GlcNAc-(1->4)-Mur2Ac(oyl-L-Ala-gamma-D-Glu-L-Lys-D-Ala-D-Ala)-di-trans,octa-cis-undecaprenyl diphosphate = [GlcNAc-(1->4)-Mur2Ac(oyl-L-Ala-gamma-D-Glu-L-Lys-D-Ala-D-Ala)](n+1)-di-trans,octa-cis-undecaprenyl diphosphate + di-trans,octa-cis-undecaprenyl diphosphate + H(+) [RHEA:23708]
Member: UDP-N-acetylmuramoyl-tripeptide--D-alanyl-D-alanine ligase (EC 6.3.2.10). Genes: murF (G3A50_06850, A0A6P1YK13)
  D-alanyl-D-alanine + UDP-N-acetyl-alpha-D-muramoyl-L-alanyl-gamma-D-glutamyl-meso-2,6-diaminopimelate + ATP = UDP-N-acetyl-alpha-D-muramoyl-L-alanyl-gamma-D-glutamyl-meso-2,6-diaminopimeloyl-D-alanyl-D-alanine + ADP + phosphate + H(+) [RHEA:28374]
Member: phospho-N-acetylmuramoyl-pentapeptide-transferase (EC 2.7.8.13). Genes: mraY (G3A50_06845, A0A6P1YNY2)
  UDP-N-acetyl-alpha-D-muramoyl-L-alanyl-gamma-D-glutamyl-meso-2,6-diaminopimeloyl-D-alanyl-D-alanine + di-trans,octa-cis-undecaprenyl phosphate = di-trans,octa-cis-undecaprenyl diphospho-N-acetyl-alpha-D-muramoyl-L-alanyl-D-glutamyl-meso-2,6-diaminopimeloyl-D-alanyl-D-alanine + UMP [RHEA:28386]
Member: undecaprenyldiphospho-muramoylpentapeptide beta-N-acetylglucosaminyltransferase (EC 2.4.1.227). Genes: murG (G3A50_06820, A0A6P1YJI2)
  di-trans,octa-cis-undecaprenyl diphospho-N-acetyl-alpha-D-muramoyl-L-alanyl-D-glutamyl-meso-2,6-diaminopimeloyl-D-alanyl-D-alanine + UDP-N-acetyl-alpha-D-glucosamine = di-trans,octa-cis-undecaprenyl diphospho-[N-acetyl-alpha-D-glucosaminyl-(1->4)]-N-acetyl-alpha-D-muramoyl-L-alanyl-D-glutamyl-meso-2,6-diaminopimeloyl-D-alanyl-D-alanine + UDP + H(+) [RHEA:31227]
Other members. Genes: G3A50_00870 (A0A6P1YHG5), G3A50_01610 (A0A6P1YHV7), G3A50_05660 (A0A6P1YJC8), G3A50_03290 (A0A6P1YJI8), G3A50_09280 (A0A6P1YKP6), G3A50_03410 (A0A6P1YKV7), G3A50_13660 (A0A6P1YNK8), G3A50_10200 (A0A6P1YPH0), murJ (G3A50_18050, A0A6P1YRQ7), G3A50_08580 (A0A6P1YRQ8), G3A50_01790 (A0A6P1YSB8), G3A50_06940 (A0A6P1YSK9), G3A50_08695 (A0A6P1YTG2), G3A50_19975 (A0A6P1YTL7), G3A50_06690 (A0A6P1YX20), G3A50_17890 (A0A6P1YXQ4)

Pathway: peptidoglycan biosynthesis (cell wall biogenesis) in Ancylobacter pratisalsi.
